Coenzyme A biosynthesis in Pseudidiomarina salinarum

Class: Cofactor biosynthesis. Proteins placed by automatic annotation (unreviewed entries).

Sub-pathway: CoA from (R)-pantothenate
Step 1 of 5: pantothenate kinase (EC 2.7.1.33). Genes: coaX (IDSA_10595, A0A094IR86)
  (R)-pantothenate + ATP = (R)-4'-phosphopantothenate + ADP + H(+) [RHEA:16373]
Step 3 of 5: phosphopantothenoylcysteine decarboxylase (EC 4.1.1.36); phosphopantothenate--cysteine ligase (CTP) (EC 6.3.2.5). Genes: coaBC (IDSA_06435, A0A094JEW3)
  N-[(R)-4-phosphopantothenoyl]-L-cysteine + H(+) = (R)-4'-phosphopantetheine + CO2 [RHEA:16793]
  (R)-4'-phosphopantothenate + L-cysteine + CTP = N-[(R)-4-phosphopantothenoyl]-L-cysteine + CMP + diphosphate + H(+) [RHEA:19397]
Step 4 of 5: pantetheine-phosphate adenylyltransferase (EC 2.7.7.3). Genes: coaD (IDSA_06275, A0A094L8E1)
  (R)-4'-phosphopantetheine + ATP + H(+) = 3'-dephospho-CoA + diphosphate [RHEA:19801]
Step 5 of 5: dephospho-CoA kinase (EC 2.7.1.24). Genes: coaE (IDSA_00470, A0A094JFB2)
  3'-dephospho-CoA + ATP = ADP + CoA + H(+) [RHEA:18245]
